Organism: Fictibacillus solisalsi. Proteins placed by automatic annotation (unreviewed entries).

Sub-pathway: UDP-alpha-D-glucuronate from UDP-alpha-D-glucose
Step 1 of 1: UDP-glucose 6-dehydrogenase (EC 1.1.1.22). Genes: SAMN04488137_0982 (A0A1G9UKJ7)
  UDP-alpha-D-glucose + 2 NAD(+) + H2O = UDP-alpha-D-glucuronate + 2 NADH + 3 H(+) [RHEA:23596]

Pathway: UDP-alpha-D-glucuronate biosynthesis (nucleotide-sugar biosynthesis) in Fictibacillus solisalsi.
